Organism: Capsicum annuum
Source: MapMan bin assignment (PLAZA 5.0)

Genes assigned to this bin (1):
- CAN.G625.27

MapMan bin: RNA biosynthesis > RNA polymerase II-dependent transcription > transcription elongation > ELONGATOR transcription elongation complex > component ELP5
Identifier: 15.3.5.2.5
Parent bin: RNA biosynthesis > RNA polymerase II-dependent transcription > transcription elongation > ELONGATOR transcription elongation complex
